Organism: Lysinibacillus telephonicus. Proteins placed by automatic annotation (unreviewed entries).

Sub-pathway: N(2)-acetyl-L-ornithine from L-glutamate
Step 1 of 4: amino-acid N-acetyltransferase (EC 2.3.1.1); glutamate N-acetyltransferase (EC 2.3.1.35). Genes: argJ (EKG35_15375, A0A431UL62)
  L-glutamate + acetyl-CoA = N-acetyl-L-glutamate + CoA + H(+) [RHEA:24292]
  N(2)-acetyl-L-ornithine + L-glutamate = N-acetyl-L-glutamate + L-ornithine [RHEA:15349]
Step 2 of 4: acetylglutamate kinase (EC 2.7.2.8). Genes: argB (EKG35_15370, A0A3S0JKM4)
  N-acetyl-L-glutamate + ATP = N-acetyl-L-glutamyl 5-phosphate + ADP [RHEA:14629]
Step 3 of 4: N-acetyl-gamma-glutamyl-phosphate reductase (EC 1.2.1.38). Genes: argC (EKG35_15380, A0A3S0JN79)
  N-acetyl-L-glutamate 5-semialdehyde + phosphate + NADP(+) = N-acetyl-L-glutamyl 5-phosphate + NADPH + H(+) [RHEA:21588]
Step 4 of 4: acetylornithine transaminase (EC 2.6.1.11). Genes: argD (EKG35_15365, A0A431UKK9)
  N(2)-acetyl-L-ornithine + 2-oxoglutarate = N-acetyl-L-glutamate 5-semialdehyde + L-glutamate [RHEA:18049]

Sub-pathway: carbamoyl phosphate from bicarbonate
Step 1 of 1: carbamoyl-phosphate synthase (glutamine-hydrolyzing) (EC 6.3.5.5). Genes: carA (EKG35_03030, A0A431UVZ1)
  hydrogencarbonate + L-glutamine + 2 ATP + H2O = carbamoyl phosphate + L-glutamate + 2 ADP + phosphate + 2 H(+) [RHEA:18633]
  L-glutamine + H2O = L-glutamate + NH4(+) [RHEA:15889]
Step 1 of 1: carbamoyl-phosphate synthase (glutamine-hydrolyzing) (EC 6.3.5.5); carbamoyl-phosphate synthase (ammonia) (EC 6.3.4.16). Genes: carB (EKG35_03025, A0A3S0HPG4)
  hydrogencarbonate + L-glutamine + 2 ATP + H2O = carbamoyl phosphate + L-glutamate + 2 ADP + phosphate + 2 H(+) [RHEA:18633]
  hydrogencarbonate + NH4(+) + 2 ATP = carbamoyl phosphate + 2 ADP + phosphate + 2 H(+) [RHEA:18029]

Sub-pathway: L-arginine from L-ornithine and carbamoyl phosphate
Step 2 of 3: argininosuccinate synthase (EC 6.3.4.5). Genes: argG (EKG35_08425, A0A3S0HJC7)
  L-citrulline + L-aspartate + ATP = 2-(N(omega)-L-arginino)succinate + AMP + diphosphate + H(+) [RHEA:10932]
Step 3 of 3: argininosuccinate lyase (EC 4.3.2.1). Genes: argH (EKG35_16720, A0A3S0KE76), argH (EKG35_08420, A0A431UTD8)
  2-(N(omega)-L-arginino)succinate = fumarate + L-arginine [RHEA:24020]

Not placed at a step:
Other members. Genes: argR (EKG35_13510, A0A431UNF0)

Pathway: L-arginine biosynthesis (amino-acid biosynthesis) in Lysinibacillus telephonicus.
